Organism: Spirodela polyrhiza
Source: MapMan bin assignment (PLAZA 5.0)

Genes assigned to this bin (2):
- Spipo1G0003900
- Spipo32G0006700

MapMan bin: Chromatin organisation > post-translational histone modification > histone lysine methylation > JmjC group histone demethylase activities > histone demethylase (PKDM7)
Identifier: 12.3.3.8.4
Parent bin: Chromatin organisation > post-translational histone modification > histone lysine methylation > JmjC group histone demethylase activities
